One subsystem of phaeogem Chordaria linearis, a genome-scale metabolic model of Chordaria linearis: 5 reactions and 9 genes.

1. Chorismate pyruvate-lyase (amino-accepting)
   chorismate + L-glutamine => H+ + anthranilate + L-glutamate + pyruvate  (cytosol)
   Genes: (C_linearis_contig21_5342_1) or (C_linearis_contig26_6665_1) or (C_linearis_contig29_7294_1) or (C_linearis_contig114_1582_1)

2. N-(5-Phospho-D-ribosyl)anthranilate:pyrophosphate
   diphosphate + N-(5-phosphoribosyl)-anthranilate <=> anthranilate + 5-phospho-α-D-ribose 1-diphosphate  (cytosol)
   Genes: C_linearis_contig13_2565_1

3. N-(5-Phospho-beta-D-ribosyl)anthranilate ketol-isomerase
   N-(5-phosphoribosyl)-anthranilate => 1-(2-carboxyphenylamino)-1-deoxy-D-ribulose 5-phosphate  (cytosol)
   Genes: C_linearis_contig21_5342_1

4. 1-(2-Carboxyphenylamino)-1-deoxy-D-ribulose-5-phosphate
   H+ + 1-(2-carboxyphenylamino)-1-deoxy-D-ribulose 5-phosphate => (1S,2R)-1-C-(indol-3-yl)glycerol 3-phosphate + CO2 + H2O  (cytosol)
   Genes: (C_linearis_contig21_5342_1) or (C_linearis_contig5_11591_1) or (C_linearis_contig3_7692_1) or (C_linearis_contig97_17112_1)

5. indole-3-glycerol-phosphate lyase
   (1S,2R)-1-C-(indol-3-yl)glycerol 3-phosphate <=> indole + D-glyceraldehyde 3-phosphate  (cytosol)
   Genes: (C_linearis_contig21_5342_1) or (C_linearis_contig25_6393_1)

Subsystem: L-tryptophan biosynthesis